# Lipopolysaccharide biosynthesis - Aureibacter tunicatorum
KEGG pathway atk00540
Organism: Aureibacter tunicatorum (Prokaryotes > Bacteria > Bacteroidota > Aureibacter)
Genes are placed on KEGG's reference pathway by orthology. The organism may not use every step.
Class: Metabolism > Glycan biosynthesis and metabolism

Lipopolysaccharide (LPS) is the major component of the outer membrane of Gram-negative bacteria consisting of three domains: a hydrophobic anchor called lipid A, a non-repeating core oligosaccharide (OS) and a repetitive glycan polymer called O-antigen or O-polysaccharide (O-PS). The enzymes for the biosynthesis of lipid A are well conserved among Gram-negative bacterial species. The core OS connecting lipid A with O-antigen is divided into inner and outer parts. Five core types, K-12 and R1-R4, are identified in Escherichia coli, with the common inner part composed of Kdo (ketodeoxyoctulosonic acid) and Hep (heptose) residues and the outer part made of various sugar residues. O-antigen is the most variable part used for serotyping of pathogenic Escherichia coli, where about 170 types are known. All three domains are involved in toxicity, pathogenicity, antimicrobial resistance and other activities.

KDO2-lipid A biosynthesis, Raetz pathway, LpxL-LpxM type (module M00060, partly present):
1) UDP-N-acetyl-alpha-D-glucosamine => UDP-3-O-(3-hydroxytetradecanoyl)-N-acetylglucosamine. (3R)-3-Hydroxytetradecanoyl-[acyl-carrier protein] + UDP-N-acetyl-alpha-D-glucosamine <=> Acyl-carrier protein + UDP-3-O-(3-hydroxytetradecanoyl)-N-acetylglucosamine (R04567, EC 2.3.1.129). Catalysed by UDP-N-acetylglucosamine acyltransferase: lpxA (AUTU_11240).
2) UDP-3-O-(3-hydroxytetradecanoyl)-N-acetylglucosamine => UDP-3-O-(3-hydroxytetradecanoyl)-D-glucosamine. UDP-3-O-(3-hydroxytetradecanoyl)-N-acetylglucosamine + H2O <=> UDP-3-O-(3-hydroxytetradecanoyl)-D-glucosamine + Acetate (R04587, EC 3.5.1.108). Catalysed by UDP-3-O-[3-hydroxymyristoyl] N-acetylglucosamine deacetylase / 3-hydroxyacyl-[acyl-carrier-protein] dehydratase: fabZ (AUTU_11230).
3) UDP-3-O-(3-hydroxytetradecanoyl)-D-glucosamine => UDP-2,3-bis(3-hydroxytetradecanoyl)glucosamine. UDP-3-O-(3-hydroxytetradecanoyl)-D-glucosamine + (3R)-3-Hydroxytetradecanoyl-[acyl-carrier protein] <=> UDP-2,3-bis(3-hydroxytetradecanoyl)glucosamine + Acyl-carrier protein (R04550, EC 2.3.1.191). Catalysed by UDP-3-O-[3-hydroxymyristoyl] glucosamine N-acyltransferase: lpxD (AUTU_11220).
4) UDP-2,3-bis(3-hydroxytetradecanoyl)glucosamine => Lipid X. UDP-2,3-bis(3-hydroxytetradecanoyl)glucosamine + H2O <=> UMP + Lipid X (R04549, EC 3.6.1.54). Catalysed by UDP-2,3-diacylglucosamine hydrolase: lpxH (AUTU_02850).
5) UDP-2,3-bis(3-hydroxytetradecanoyl)glucosamine + Lipid X => Lipid A disaccharide. UDP-2,3-bis(3-hydroxytetradecanoyl)glucosamine + Lipid X <=> UDP + Lipid A disaccharide (R04606, EC 2.4.1.182). Catalysed by lipid-A-disaccharide synthase: lpxB (AUTU_11450).
6) Lipid A disaccharide => 2,3,2'3'-Tetrakis(3-hydroxytetradecanoyl)-D-glucosaminyl-1,6-beta-D-glucosamine 1,4'-bisphosphate. ATP + Lipid A disaccharide <=> ADP + 2,3,2'3'-Tetrakis(3-hydroxytetradecanoyl)-D-glucosaminyl-1,6-beta-D-glucosamine 1,4'-bisphosphate (R04657, EC 2.7.1.130). Catalysed by tetraacyldisaccharide 4'-kinase: lpxK (AUTU_24810).
7) 2,3,2'3'-Tetrakis(3-hydroxytetradecanoyl)-D-glucosaminyl-1,6-beta-D-glucosamine 1,4'-bisphosphate => 3-Deoxy-D-manno-octulosonyl-lipid IV(A). 2,3,2'3'-Tetrakis(3-hydroxytetradecanoyl)-D-glucosaminyl-1,6-beta-D-glucosamine 1,4'-bisphosphate + CMP-3-deoxy-D-manno-octulosonate <=> 3-Deoxy-D-manno-octulosonyl-lipid IV(A) + CMP (R04658, EC 2.4.99.12). Catalysed by 3-deoxy-D-manno-octulosonic-acid transferase: AUTU_05650.
8) 3-Deoxy-D-manno-octulosonyl-lipid IV(A) => KDO2-lipid IVA. 3-Deoxy-D-manno-octulosonyl-lipid IV(A) + CMP-3-deoxy-D-manno-octulosonate <=> KDO2-lipid IVA + CMP (R05074, EC 2.4.99.13). Catalysed by 3-deoxy-D-manno-octulosonic-acid transferase: AUTU_05650.
9) KDO2-lipid IVA => Lauroyl-KDO2-lipid IV(A). Dodecanoyl-[acyl-carrier protein] + KDO2-lipid IVA <=> Lauroyl-KDO2-lipid IV(A) + Acyl-carrier protein (R05146, EC 2.3.1.241). Catalysed by Kdo2-lipid IVA lauroyltransferase/acyltransferase: AUTU_02560, AUTU_05280, AUTU_40530, AUTU_40580.
10) Lauroyl-KDO2-lipid IV(A) => KDO2-lipid A. Reaction R05075. No gene is listed for this step.

Further reactions:
* 4'-Dephosphorylated 1-PEtN-KDO-lipid A => H. pylori KDO-lipid A. 4'-Dephosphorylated 1-PEtN-KDO-lipid A + H2O <=> H. pylori KDO-lipid A + (R)-3-(Tetradecanoyloxy)hexadecanoic acid (R12204, EC 3.1.1.-). Catalysed by lipid A 3-O-deacylase: AUTU_13160, AUTU_36010.
* KDO2-lipid A => 3'-O-Deacylated KDO2-lipid A. KDO2-lipid A + H2O <=> 3'-O-Deacylated KDO2-lipid A + (R)-3-(Tetradecanoyloxy)tetradecanoic acid (R12196, EC 3.1.1.-). Catalysed by lipid A 3-O-deacylase: AUTU_13160, AUTU_36010.
* Octadecanoyl-[acyl-carrier protein] + H. pylori KDO2-lipid IVA <=> Stearoyl-KDO2-lipid IVA + Acyl-carrier protein (R12193, EC 2.3.1.-). Catalysed by Kdo2-lipid IVA lauroyltransferase/acyltransferase: AUTU_02560, AUTU_05280, AUTU_40530, AUTU_40580.
* 3-Deoxy-D-manno-octulosonyl-lipid IV(A) + CMP-3-deoxy-D-manno-octulosonate <=> Di[3-deoxy-D-manno-octulosonyl]-lipid IV(A) + CMP (R06285, EC 2.4.99.13). Catalysed by 3-deoxy-D-manno-octulosonic-acid transferase: AUTU_05650.

Other genes on the map:
* rfaF (AUTU_15960): ADP-heptosyltransferase [K02843; EC 2.4.99.24]
